Organism: Homo sapiens

Predicted complexes listed under this subunit:
1. CAMLG, GRAMD4, [this subunit] [hu.MAP3]
2. GRAMD4, [this subunit] [hu.MAP2, hu.MAP3]

Subunit: TBC1D15